A KEGG organism pathway
Organism: Penaeus vannamei (Pacific white shrimp) (Eukaryotes > Animals > other Arthropods > Crustaceans)
Derived from the reference map by orthology, which does not show that the pathway is active here.

[Reaction sequence 1]
Step 1: 1-Phosphatidyl-D-myo-inositol => 1-Phosphatidyl-1D-myo-inositol 4-phosphate. ATP + 1-Phosphatidyl-D-myo-inositol <=> ADP + 1-Phosphatidyl-1D-myo-inositol 4-phosphate (R03361, EC 2.7.1.67). Catalysed by phosphatidylinositol 4-kinase A: Pi4KIIIalpha (113827251); phosphatidylinositol 4-kinase type 2: Pi4KIIalpha (113825205); phosphatidylinositol 4-kinase B: fwd (113808316).
Step 2: 1-Phosphatidyl-1D-myo-inositol 4-phosphate => 1-Phosphatidyl-D-myo-inositol 4,5-bisphosphate. ATP + 1-Phosphatidyl-1D-myo-inositol 4-phosphate <=> ADP + 1-Phosphatidyl-D-myo-inositol 4,5-bisphosphate (R03469, EC 2.7.1.68). Catalysed by 1-phosphatidylinositol-4-phosphate 5-kinase: 113826159.
Step 3: 1-Phosphatidyl-D-myo-inositol 4,5-bisphosphate => D-myo-Inositol 1,4,5-trisphosphate. 1-Phosphatidyl-D-myo-inositol 4,5-bisphosphate + H2O <=> D-myo-Inositol 1,4,5-trisphosphate + 1,2-Diacyl-sn-glycerol (R03435, EC 3.1.4.11). Catalysed by phosphatidylinositol phospholipase C, gamma-1: sl (113828575); phosphatidylinositol phospholipase C, delta: 113808841; phosphatidylinositol phospholipase C, beta: norpA (113817417), Plc21C (113828758); phosphatidylinositol phospholipase C, epsilon: 113816314.
Step 4: D-myo-Inositol 1,4,5-trisphosphate => 1D-myo-Inositol 1,3,4,5-tetrakisphosphate. ATP + D-myo-Inositol 1,4,5-trisphosphate <=> ADP + 1D-myo-Inositol 1,3,4,5-tetrakisphosphate (R03433, EC 2.7.1.127). Catalysed by 1D-myo-inositol-triphosphate 3-kinase: IP3K1 (113818941).

[Reaction sequence 2 (genes listed for only part of it)]
Step 1: 1D-myo-Inositol 1,3,4,5-tetrakisphosphate => 1D-myo-Inositol 1,3,4-trisphosphate. 1D-myo-Inositol 1,3,4,5-tetrakisphosphate + H2O <=> 1D-myo-Inositol 1,3,4-trisphosphate + Orthophosphate (R03430, EC 3.1.3.56). Catalysed by inositol polyphosphate 5-phosphatase INPP5A: 5PtaseI (113816124).
Step 2: 1D-myo-Inositol 1,3,4-trisphosphate => D-myo-Inositol 3,4-bisphosphate. 1D-myo-Inositol 1,3,4-trisphosphate + H2O <=> D-myo-Inositol 3,4-bisphosphate + Orthophosphate (R03427, EC 3.1.3.57). Catalysed by inositol polyphosphate 1-phosphatase: Ipp (113813437).
Step 3: D-myo-Inositol 3,4-bisphosphate => 1D-myo-Inositol 3-phosphate. Reaction R04372. No gene is listed for this step.
Step 4: 1D-myo-Inositol 3-phosphate => myo-Inositol. 1D-myo-Inositol 3-phosphate + H2O <=> myo-Inositol + Orthophosphate (R01187, EC 3.1.3.25). Catalysed by myo-inositol-1(or 4)-monophosphatase: 113809763.

[Reaction sequence 3 (genes listed for only part of it)]
Step 1: 1D-myo-Inositol 1,3,4-trisphosphate => 1D-myo-Inositol 1,3,4,6-tetrakisphosphate. ATP + 1D-myo-Inositol 1,3,4-trisphosphate <=> ADP + 1D-myo-Inositol 1,3,4,6-tetrakisphosphate (R03429, EC 2.7.1.159). Catalysed by inositol-1,3,4-trisphosphate 5/6-kinase / inositol-tetrakisphosphate 1-kinase: 113809605.
Step 2: 1D-myo-Inositol 1,3,4,6-tetrakisphosphate => 1D-myo-Inositol 1,3,4,5,6-pentakisphosphate. ATP + 1D-myo-Inositol 1,3,4,6-tetrakisphosphate <=> ADP + 1D-myo-Inositol 1,3,4,5,6-pentakisphosphate (R03478, EC 2.7.1.140). Catalysed by inositol-polyphosphate multikinase: Ipk2 (113805447).
Step 3: 1D-myo-Inositol 1,3,4,5,6-pentakisphosphate => Phytic acid. Reaction R05202. No gene is listed for this step.

[Further reactions]
* 1-Phosphatidyl-D-myo-inositol => Inositol 1-phosphate. 1-Phosphatidyl-D-myo-inositol + H2O <=> Inositol 1-phosphate + 1,2-Diacyl-sn-glycerol (R03332, EC 3.1.4.11). Catalysed by phosphatidylinositol phospholipase C, gamma-1: sl; phosphatidylinositol phospholipase C, delta: 113808841; phosphatidylinositol phospholipase C, beta: norpA, Plc21C; phosphatidylinositol phospholipase C, epsilon: 113816314.
* Inositol 1-phosphate => myo-Inositol. Inositol 1-phosphate + H2O <=> myo-Inositol + Orthophosphate (R01185, EC 3.1.3.25). Catalysed by myo-inositol-1(or 4)-monophosphatase: 113809763.
* 3-Oxopropanoate => Acetyl-CoA. 3-Oxopropanoate + CoA + NAD+ <=> Acetyl-CoA + CO2 + NADH + H+ (R00705, EC 1.2.1.18, 1.2.1.27). Catalysed by malonate-semialdehyde dehydrogenase (acetylating) / methylmalonate-semialdehyde dehydrogenase: 113808752.
* 3-Oxopropanoate => Acetyl-CoA. 3-Oxopropanoate + CoA + NADP+ <=> Acetyl-CoA + CO2 + NADPH + H+ (R00706, EC 1.2.1.18). Catalysed by malonate-semialdehyde dehydrogenase (acetylating) / methylmalonate-semialdehyde dehydrogenase: 113808752.
* Glycerone phosphate => D-Glyceraldehyde 3-phosphate. D-Glyceraldehyde 3-phosphate <=> Glycerone phosphate (R01015, EC 5.3.1.1). Catalysed by triosephosphate isomerase (TIM): 113800986, 113800987, 113800994, 113801002, 113801010, 113801017, 113802426, 113802550, 113802551, 113816889, 138861256.
* myo-Inositol => D-Glucuronate. myo-Inositol + Oxygen <=> D-Glucuronate + H2O (R01184, EC 1.13.99.1). Catalysed by inositol oxygenase: Miox (113802460).
* myo-Inositol => 1-Phosphatidyl-D-myo-inositol. CDP-diacylglycerol + myo-Inositol <=> CMP + 1-Phosphatidyl-D-myo-inositol (R01802, EC 2.7.8.11). Catalysed by CDP-diacylglycerol--inositol 3-phosphatidyltransferase: 113803172.
* 1-Phosphatidyl-D-myo-inositol => 1-Phosphatidyl-1D-myo-inositol 3-phosphate. ATP + 1-Phosphatidyl-D-myo-inositol <=> ADP + 1-Phosphatidyl-1D-myo-inositol 3-phosphate (R03362, EC 2.7.1.137, 2.7.1.154). Catalysed by phosphatidylinositol 3-kinase: Pi3K59F (113808559); phosphatidylinositol-4-phosphate 3-kinase: Pi3K68D (113819838).
* 1-Phosphatidyl-1D-myo-inositol 3-phosphate => 1-Phosphatidyl-D-myo-inositol. 1-Phosphatidyl-1D-myo-inositol 3-phosphate + H2O <=> 1-Phosphatidyl-D-myo-inositol + Orthophosphate (R03363, EC 3.1.3.67). Catalysed by phosphatidylinositol-3,4,5-trisphosphate 3-phosphatase and dual-specificity protein phosphatase PTEN: 113829491.
* Phosphatidylinositol-3,4,5-trisphosphate => 1-Phosphatidyl-D-myo-inositol 4,5-bisphosphate. Phosphatidylinositol-3,4,5-trisphosphate + H2O <=> 1-Phosphatidyl-D-myo-inositol 4,5-bisphosphate + Orthophosphate (R04513, EC 3.1.3.67). Catalysed by phosphatidylinositol-3,4,5-trisphosphate 3-phosphatase and dual-specificity protein phosphatase PTEN: 113829491.
* 1-Phosphatidyl-1D-myo-inositol 4-phosphate => 1-Phosphatidyl-1D-myo-inositol 3,4-bisphosphate. ATP + 1-Phosphatidyl-1D-myo-inositol 4-phosphate <=> ADP + 1-Phosphatidyl-1D-myo-inositol 3,4-bisphosphate (R05795, EC 2.7.1.154). Catalysed by phosphatidylinositol-4-phosphate 3-kinase: Pi3K68D.
* 1-Phosphatidyl-1D-myo-inositol 3-phosphate => 1-Phosphatidyl-1D-myo-inositol 3,5-bisphosphate. ATP + 1-Phosphatidyl-1D-myo-inositol 3-phosphate <=> ADP + 1-Phosphatidyl-1D-myo-inositol 3,5-bisphosphate (R05802, EC 2.7.1.150). Catalysed by 1-phosphatidylinositol-3-phosphate 5-kinase: fab1 (113818996).
* 1-Phosphatidyl-1D-myo-inositol 3,5-bisphosphate => 1-Phosphatidyl-1D-myo-inositol 5-phosphate. 1-Phosphatidyl-1D-myo-inositol 3,5-bisphosphate + H2O <=> 1-Phosphatidyl-1D-myo-inositol 5-phosphate + Orthophosphate (R10928, EC 3.1.3.95). Catalysed by myotubularin-related protein 1/2: mtm (113807841); myotubularin-related protein 3/4: 113814393; myotubularin-related protein 6/7/8: Mtmr6 (113824467); myotubularin-related protein 14: EDTP (113800000).
* 1-Phosphatidyl-D-myo-inositol 4,5-bisphosphate => Phosphatidylinositol-3,4,5-trisphosphate. ATP + 1-Phosphatidyl-D-myo-inositol 4,5-bisphosphate <=> ADP + Phosphatidylinositol-3,4,5-trisphosphate (R04545, EC 2.7.1.153). Catalysed by phosphatidylinositol-4,5-bisphosphate 3-kinase catalytic subunit alpha/beta/delta: Pi3K92E (113812601), 113818252.
* 1-Phosphatidyl-1D-myo-inositol 3,5-bisphosphate => 1-Phosphatidyl-1D-myo-inositol 3-phosphate. 1-Phosphatidyl-1D-myo-inositol 3,5-bisphosphate + H2O <=> 1-Phosphatidyl-1D-myo-inositol 3-phosphate + Orthophosphate (R12124, EC 3.1.3.-). Catalysed by phosphatidylinositol 3,5-bisphosphate 5-phosphatase: FIG4 (113803095).
* 1-Phosphatidyl-1D-myo-inositol 4-phosphate => 1-Phosphatidyl-D-myo-inositol. 1-Phosphatidyl-1D-myo-inositol 4-phosphate + H2O <=> 1-Phosphatidyl-D-myo-inositol + Orthophosphate (R11680, EC 3.1.3.-). Catalysed by phosphatidylinositol 4-phosphatase: Sac1 (113824669); phosphatidylinositol 4-phosphatase: sp3 (113806990).
* D-myo-Inositol 1,4,5-trisphosphate => 1D-myo-Inositol 1,4-bisphosphate. D-myo-Inositol 1,4,5-trisphosphate + H2O <=> 1D-myo-Inositol 1,4-bisphosphate + Orthophosphate (R03394, EC 3.1.3.56). Catalysed by inositol polyphosphate 5-phosphatase INPP5A: 5PtaseI.
* 1D-myo-Inositol 1,4-bisphosphate => myo-Inositol 4-phosphate. 1D-myo-Inositol 1,4-bisphosphate + H2O <=> myo-Inositol 4-phosphate + Orthophosphate (R03393, EC 3.1.3.57). Catalysed by inositol polyphosphate 1-phosphatase: Ipp.
* myo-Inositol 4-phosphate => myo-Inositol. myo-Inositol 4-phosphate + H2O <=> myo-Inositol + Orthophosphate (R01186, EC 3.1.3.25). Catalysed by myo-inositol-1(or 4)-monophosphatase: 113809763.
* D-myo-Inositol 1,4,5-trisphosphate => 1D-myo-Inositol 1,4,5,6-tetrakisphosphate. ATP + D-myo-Inositol 1,4,5-trisphosphate <=> ADP + 1D-myo-Inositol 1,4,5,6-tetrakisphosphate (R05800, EC 2.7.1.151). Catalysed by inositol-polyphosphate multikinase: Ipk2.
* 1D-myo-Inositol 1,4,5,6-tetrakisphosphate => 1D-myo-Inositol 1,3,4,5,6-pentakisphosphate. ATP + 1D-myo-Inositol 1,4,5,6-tetrakisphosphate <=> ADP + 1D-myo-Inositol 1,3,4,5,6-pentakisphosphate (R05801, EC 2.7.1.151). Catalysed by inositol-polyphosphate multikinase: Ipk2.
* 1D-myo-Inositol 1,3,4,5-tetrakisphosphate => D-myo-Inositol 1,4,5-trisphosphate. 1D-myo-Inositol 1,3,4,5-tetrakisphosphate + H2O <=> D-myo-Inositol 1,4,5-trisphosphate + Orthophosphate (R03434, EC 3.1.3.62). Catalysed by multiple inositol-polyphosphate phosphatase / 2,3-bisphosphoglycerate 3-phosphatase: 113802440, 113806211, 113810022, 113810059, 113812806, 113829192.
* 1D-myo-Inositol 1,3,4-trisphosphate => 1D-myo-Inositol 1,3,4,5-tetrakisphosphate. ATP + 1D-myo-Inositol 1,3,4-trisphosphate <=> ADP + 1D-myo-Inositol 1,3,4,5-tetrakisphosphate (R03428, EC 2.7.1.159). Catalysed by inositol-1,3,4-trisphosphate 5/6-kinase / inositol-tetrakisphosphate 1-kinase: 113809605.
* Phytic acid => 1-Diphosinositol pentakisphosphate. ATP + Phytic acid <=> ADP + 1-Diphosinositol pentakisphosphate (R05799, EC 2.7.4.24). Catalysed by inositol-hexakisphosphate/diphosphoinositol-pentakisphosphate 1-kinase: 113807667, 113820313.
* 1-Diphosinositol pentakisphosphate => 1D-myo-Inositol 1,5-bis(diphosphate) 2,3,4,6-tetrakisphosphate. ATP + 1-Diphosinositol pentakisphosphate <=> ADP + 1D-myo-Inositol 1,5-bis(diphosphate) 2,3,4,6-tetrakisphosphate (R10548, EC 2.7.4.21). Catalysed by inositol-hexakisphosphate 5-kinase: Ip6k (113813442).
* Phytic acid => 5-PP-InsP5. ATP + Phytic acid <=> ADP + 5-PP-InsP5 (R09087, EC 2.7.4.21). Catalysed by inositol-hexakisphosphate 5-kinase: Ip6k.
* 5-PP-InsP5 => 1D-myo-Inositol 1,5-bis(diphosphate) 2,3,4,6-tetrakisphosphate. ATP + 5-PP-InsP5 <=> ADP + 1D-myo-Inositol 1,5-bis(diphosphate) 2,3,4,6-tetrakisphosphate (R08964, EC 2.7.4.24). Catalysed by inositol-hexakisphosphate/diphosphoinositol-pentakisphosphate 1-kinase: 113807667, 113820313.
* 1D-myo-Inositol 3,4,5,6-tetrakisphosphate <=> 1D-myo-Inositol 1,3,4,5,6-pentakisphosphate. ATP + 1D-myo-Inositol 3,4,5,6-tetrakisphosphate <=> ADP + 1D-myo-Inositol 1,3,4,5,6-pentakisphosphate (R03479, EC 2.7.1.134). Catalysed by inositol-1,3,4-trisphosphate 5/6-kinase / inositol-tetrakisphosphate 1-kinase: 113809605.

The pathway described above: Inositol phosphate metabolism - Penaeus vannamei (Pacific white shrimp)
KEGG pathway pvm00562
Class: Metabolism > Carbohydrate metabolism

[Modules complete in this genome]
* Inositol phosphate metabolism, PI=> PIP2 => Ins(1,4,5)P3 => Ins(1,3,4,5)P4 (M00130)
